Organism: Acinetobacter halotolerans. Proteins placed by automatic annotation (unreviewed entries).

Sub-pathway: 5-aminolevulinate from L-glutamyl-tRNA(Glu)
Step 1 of 2: glutamyl-tRNA reductase (EC 1.2.1.70). Genes: hemA (EXE30_08485, A0A4Q6XFK5)
  (S)-4-amino-5-oxopentanoate + tRNA(Glu) + NADP(+) = L-glutamyl-tRNA(Glu) + NADPH + H(+) [RHEA:12344]
Step 2 of 2: glutamate-1-semialdehyde 2,1-aminomutase (EC 5.4.3.8). Genes: hemL (EXE30_07160, A0A4Q6XA77)
  (S)-4-amino-5-oxopentanoate = 5-aminolevulinate [RHEA:14265]

Sub-pathway: coproporphyrinogen-III from 5-aminolevulinate
Step 1 of 4: porphobilinogen synthase (EC 4.2.1.24). Genes: hemB (EXE30_06325, A0A4Q6XHE0)
  2 5-aminolevulinate = porphobilinogen + 2 H2O + H(+) [RHEA:24064]
Step 2 of 4: hydroxymethylbilane synthase (EC 2.5.1.61). Genes: hemC (EXE30_13920, A0A4Q6XE93)
  4 porphobilinogen + H2O = hydroxymethylbilane + 4 NH4(+) [RHEA:13185]
Step 3 of 4: uroporphyrinogen-III synthase (EC 4.2.1.75). Genes: EXE30_13925 (A0A4Q6X8P6)
  hydroxymethylbilane = uroporphyrinogen III + H2O [RHEA:18965]
Step 4 of 4: uroporphyrinogen decarboxylase (EC 4.1.1.37). Genes: hemE (EXE30_10475, A0A4V2DAU2)
  uroporphyrinogen III + 4 H(+) = coproporphyrinogen III + 4 CO2 [RHEA:19865]

Sub-pathway: protoporphyrin-IX from protoporphyrinogen-IX
Step 1 of 1. Genes: EXE30_08410 (A0A4Q6X8U0)
  protoporphyrinogen IX + 3 A = protoporphyrin IX + 3 AH2 [RHEA:62000]

Pathway: protoporphyrin-IX biosynthesis (porphyrin-containing compound metabolism) in Acinetobacter halotolerans.
